Organism: Catalinimonas alkaloidigena. Proteins placed by automatic annotation (unreviewed entries).

Sub-pathway: prephenate from chorismate
Step 1 of 1: chorismate mutase (EC 5.4.99.5); prephenate dehydratase (EC 4.2.1.51). Genes: SAMN05421823_102250 (A0A1G9AER2)
  chorismate = prephenate [RHEA:13897]
  prephenate + H(+) = 3-phenylpyruvate + CO2 + H2O [RHEA:21648]

Pathway: prephenate biosynthesis (metabolic intermediate biosynthesis) in Catalinimonas alkaloidigena.
